superpathway of isoleucine and valine biosynthesis

Organism: Daucus carota subsp. Sativus
Source: CarrotCyc enzyme list, placed on PMN pathways by enzyme name (computationally predicted pathway/genome database)

Reactions in order:
[L-valine biosynthesis]
1. H+ + 2 pyruvate => (S)-2-acetolactate + CO2 (EC 2.2.1.6; ACETOLACTSYN-RXN)
   enzyme: acetolactate synthase, encoded by DCAR_007493, DCAR_005503, DCAR_021621, DCAR_019035
2. (S)-2-acetolactate + NADPH + H+ => (2R)-2,3-dihydroxy-3-methylbutanoate + NADP+ (EC 1.1.1.86; ACETOLACTREDUCTOISOM-RXN)
   enzyme: (2R)-2,3-dihydroxy-3-methylbutanoate:NADP+ oxidoreductase (isomerizing), encoded by DCAR_013065
3. (2R)-2,3-dihydroxy-3-methylbutanoate => 3-methyl-2-oxobutanoate + H2O (EC 4.2.1.9; DIHYDROXYISOVALDEHYDRAT-RXN)
   enzyme: 2,3-dihydroxy-isovalerate dehydratase, encoded by DCAR_031519
4. L-glutamate + 3-methyl-2-oxobutanoate <=> L-valine + 2-oxoglutarate (EC 2.6.1.42; BRANCHED-CHAINAMINOTRANSFERVAL-RXN)
   no enzyme is linked to this step in the database
[L-isoleucine biosynthesis I (from threonine)]
5. L-threonine => (Z)-2-aminobutenoate + H2O (RXN-15122)
   enzyme: threonine deaminase, encoded by DCAR_017643, DCAR_020796
6. (Z)-2-aminobutenoate => 2-iminobutanoate (RXN-15121; spontaneous)
7. 2-iminobutanoate + H2O => 2-oxobutanoate + ammonium (EC 3.5.99.10; RXN-15123; spontaneous)
   follows step 5
8. H+ + pyruvate + 2-oxobutanoate => (S)-2-aceto-2-hydroxybutanoate + CO2 (EC 2.2.1.6; ACETOOHBUTSYN-RXN)
   no enzyme is linked to this step in the database
   follows step 5
9. H+ + (S)-2-aceto-2-hydroxybutanoate + NADPH => (R)-2,3-dihydroxy-3-methylpentanoate + NADP+ (EC 1.1.1.86; ACETOOHBUTREDUCTOISOM-RXN)
   no enzyme is linked to this step in the database
10. (R)-2,3-dihydroxy-3-methylpentanoate => (3S)-3-methyl-2-oxopentanoate + H2O (EC 4.2.1.9; DIHYDROXYMETVALDEHYDRAT-RXN)
   no enzyme is linked to this step in the database
11. L-glutamate + (3S)-3-methyl-2-oxopentanoate => L-isoleucine + 2-oxoglutarate (EC 2.6.1.42; BRANCHED-CHAINAMINOTRANSFERILEU-RXN)
   no enzyme is linked to this step in the database

Genes (8): DCAR_007493, DCAR_005503, DCAR_021621, DCAR_019035, DCAR_013065, DCAR_031519, DCAR_017643, DCAR_020796

Identifier: ILE-VAL-PWY
Pathway class: Amino acid families
Sub-pathways: L-isoleucine biosynthesis I (from threonine); L-valine biosynthesis
Evidence in the reference record: computational
